Organism: Amycolatopsis japonica. Proteins placed by automatic annotation (unreviewed entries).

Sub-pathway: L-serine from 3-phospho-D-glycerate
Step 1 of 3: phosphoglycerate dehydrogenase (EC 1.1.1.95); 2-oxoglutarate reductase (EC 1.1.1.399). Genes: serA (AJAP_08285, A0A075UPX7)
  (2R)-3-phosphoglycerate + NAD(+) = 3-phosphooxypyruvate + NADH + H(+) [RHEA:12641]
  (R)-2-hydroxyglutarate + NAD(+) = 2-oxoglutarate + NADH + H(+) [RHEA:49612]
Step 2 of 3: phosphoserine transaminase (EC 2.6.1.52). Genes: serC (AJAP_02750, A0A075UM22)
  O-phospho-L-serine + 2-oxoglutarate = 3-phosphooxypyruvate + L-glutamate [RHEA:14329]
  4-(phosphooxy)-L-threonine + 2-oxoglutarate = (R)-3-hydroxy-2-oxo-4-phosphooxybutanoate + L-glutamate [RHEA:16573]
Step 3 of 3: phosphoserine phosphatase (EC 3.1.3.3). Genes: serB (AJAP_06425, A0A075UMV7)
  O-phospho-D-serine + H2O = D-serine + phosphate [RHEA:24873]
  O-phospho-L-serine + H2O = L-serine + phosphate [RHEA:21208]

Pathway: L-serine biosynthesis (amino-acid biosynthesis) in Amycolatopsis japonica.
